Pathway: ABC transporters - Lysobacter enzymogenes M497-1
KEGG pathway lem02010
Organism: Lysobacter enzymogenes M497-1 (Prokaryotes > Bacteria > other Gammaproteobacteria > Lysobacter)
Derived from the reference map by orthology, which does not show that the pathway is active here.
Class: Environmental Information Processing > Membrane transport

## Interactions and regulation (reference wiring, genes placed by orthology)
Sulfate/Thiosulfate is linked to the complex of LEN_0449 [cysA] + LEN_0450 [cysW] + LEN_0451 [cysU] (relation type not given).
Orthophosphate is linked to the complex of pstB + pstA + pstC + LEN_1780 [pstS]/LEN_1781 [pstS]/LEN_1792 [pstS] (relation type not given).
Lipopolysaccharide is linked to the complex of LEN_0956 [wzt]/LEN_1279 [wzt] + LEN_0955 [wzm]/LEN_1278 [wzm] (relation type not given).
Sodium cation is linked to the complex of LEN_4879 [natA] + LEN_4880 [natB] (relation type not given).
Fe3+ is linked to LEN_0501 [afuA]/LEN_1173 [afuA] (relation type not given).
Molybdate is linked to the complex of modC + modB + modA (relation type not given).
Lipoprotein is linked to the complex of LEN_1998 [lolD] + LEN_1997 [lolC_E_F] (relation type not given).
Putrescine is linked to the complex of potI + potG + potF + potH (relation type not given).
Lipopolysaccharide is linked to the complex of livF + LEN_1000 [lptG] + LEN_0999 [lptF] (relation type not given).
Heme is linked to the complex of ccmA + LEN_2203 [ccmB] + ccmC (relation type not given).
Maltose/Maltodextrin is linked to LEN_2258 [msmX] (relation type not given).
Galactose oligosaccharide/Cyclomaltodextrin/Maltodextrin is linked to LEN_2258 [msmX] (relation type not given).
Melibiose/Raffinose/Isomaltotriose is linked to LEN_2258 [msmX] (relation type not given).
Mannitol/D-Sorbitol is linked to LEN_2258 [msmX] (relation type not given).
Sucrose/Maltose/alpha,alpha-Trehalose is linked to LEN_2258 [msmX] (relation type not given).
Oligopeptide is linked to the complex of LEN_0457 [oppF] + oppC + oppB + oppA (relation type not given).
Cellobiose is linked to LEN_2258 [msmX] (relation type not given).
alpha-1,5-L-Arabinobiose/alpha-1,5-L-Arabinotriose/alpha-1,5-L-Arabinotetraose is linked to LEN_2258 [msmX] (relation type not given).
Chitobiose is linked to LEN_2258 [msmX] (relation type not given).
Phospholipid is linked to the complex of LEN_0085 [mlaF]/LEN_0986 [mlaF] + LEN_0084 [mlaE]/LEN_0987 [mlaE] + LEN_0082 [mlaC] + LEN_0083 [mlaD]/LEN_0984 [mlaD] + LEN_0081 [mlaB] (relation type not given).
D-Glucose/D-Mannose is linked to LEN_2258 [msmX] (relation type not given).

## Genes
LEN_0452: sulfate transport system substrate-binding protein [K23163]
LEN_0451: sulfate transport system permease [K02046]
LEN_0450: sulfate transport system permease [K02047]
LEN_0449: sulfate transport system ATP-binding protein [K02045; EC 7.3.2.3]
modA (LEN_3992): molybdate transport system substrate-binding protein [K02020]
modB (LEN_3993): molybdate transport system permease [K02018]
modC (LEN_3994): molybdate transport system ATP-binding protein [K02017; EC 7.3.2.5]
LEN_0501: ABC transporter substrate-binding protein [K02012]
LEN_1173: periplasmic iron-binding protein [K02012]
potF (LEN_2707): putrescine transport system substrate-binding protein [K11073]
potI (LEN_2710): putrescine transport system permease protein [K11074]
potH (LEN_2709): putrescine transport system permease protein [K11075]
potG (LEN_2708): putrescine transport system ATP-binding protein [K11076; EC 7.6.2.16]
LEN_2258: multiple sugar transport system ATP-binding protein [K10112; EC 7.5.2.-]
LEN_0082: ABC-type transport system auxiliary component precursor protein [K07323]
LEN_0083: ABC transporter substrate-binding protein [K02067]
LEN_0984: ABC transporter substrate-binding protein [K02067]
LEN_0084: ABC transporter permease [K02066]
LEN_0987: conserved hypothetical protein [K02066]
LEN_0081: conserved hypothetical protein [K07122]
LEN_0085: ABC transporter ATP-binding protein [K02065]
LEN_0986: ABC transporter ATP-binding protein [K02065]
LEN_1780: phosphate transport system substrate-binding protein [K02040]
LEN_1781: phosphate transport system substrate-binding protein [K02040]
LEN_1792: OmpA/MotB domain-containing protein [K02040]
pstC (LEN_1779): phosphate transport system permease [K02037]
pstA (LEN_1778): phosphate transport system permease [K02038]
pstB (LEN_1777): phosphate transport system ATP-binding protein [K02036; EC 7.3.2.1]
oppA (LEN_4609): oligopeptide transport system substrate-binding protein [K15580]
oppB (LEN_4611): oligopeptide transport system permease [K15581]
oppC (LEN_0456): oligopeptide transport system permease [K15582]
LEN_0457: ABC transporter related protein [K10823, K15583]
LEN_0955: lipopolysaccharide transport system permease [K09690]
LEN_1278: ABC-2 type transporter [K09690]
LEN_0956: lipopolysaccharide transport system ATP-binding protein [K09691; EC 7.5.2.14]
LEN_1279: lipopolysaccharide transport system ATP-binding protein [K09691; EC 7.5.2.14]
LEN_4880: ABC transporter permease [K09696]
LEN_4879: sodium transport system ATP-binding protein [K09697; EC 7.2.2.4]
LEN_1997: lipoprotein-releasing system permease protein [K09808]
LEN_1998: lipoprotein-releasing system ATP-binding protein [K09810; EC 7.6.2.-]
LEN_2201: conserved hypothetical protein [K02196]
ccmC (LEN_2202): heme exporter protein C [K02195]
LEN_2203: ABC transporter permease [K02194]
ccmA (LEN_2204): heme exporter protein A [K02193; EC 7.6.2.5]
LEN_0999: permease, YjgP/YjgQ family [K07091]
LEN_1000: Yjgp/YjgQ family permease protein [K11720]
livF (LEN_3724): lipopolysaccharide transport system ATP-binding protein [K06861; EC 7.5.2.5]
ftsX (LEN_4550): cell division transport system permease protein [K09811]
ftsE (LEN_4551): cell division transport system ATP-binding protein [K09812]
LEN_2002: ABC transporter ATP-binding protein [K11085; EC 7.5.2.6]
LEN_1955: toxin secretion ABC transporter ATP-binding protein [K11004]
LEN_2611: multidrug resistance ABC transporter ATP-binding and permease [K18104; EC 7.6.2.2]
LEN_2645: multidrug resistance ABC transporter ATP-binding and permease [K18104; EC 7.6.2.2]
LEN_0864: ABC transporter ATP-binding protein [K24821]
LEN_4079: ABC transporter ATP-binding protein [K18893]
LEN_2547: cyclic peptide transporter [K06159]
LEN_4021: cyclic peptide transporter [K06160]
